One subsystem of AGORA2 Borkfalkia ceftriaxoniphila HDS1380, a genome-scale metabolic model of Borkfalkia ceftriaxoniphila HDS1380, version 2.01: 5 reactions and 4 genes.

reaction | equation | compartment | EC | gene rule | PMID
L-arabinitol:NADP oxidoreductase | L-arabinitol + NADP+ ⇌ L-arabinose + H+ + NADPH | cytosol | 1.1.1.21 | Candidatus_Borkfalki_ceftriaxoniphila_HDS1380.RAST.CDS.1049 | -
Lacaldehyde reductase (R-propane-1,2-diol forming), NADPH | H+ + (R)-lactaldehyde + NADPH ⇌ (R)-propane-1,2-diol + NADP+ | cytosol | 1.1.1.21 | Candidatus_Borkfalki_ceftriaxoniphila_HDS1380.RAST.CDS.2249 | -
L-ribulose-phosphate 4-epimerase | L-Ribulose 5-phosphate ⇌ D-xylulose 5-phosphate(2-) | cytosol | 5.1.3.4 | Candidatus_Borkfalki_ceftriaxoniphila_HDS1380.RAST.CDS.1484 | -
Rhamnulokinase | ATP + L-xylulose ⇌ ADP + H+ + L-Xylulose 1-phosphate | cytosol | 2.7.1.5 | Candidatus_Borkfalki_ceftriaxoniphila_HDS1380.RAST.CDS.2250 | -
xylose isomerase | aldehydo-D-xylose ⇌ D-xylulose | cytosol | 5.3.1.5 | - | -

Genes: Candidatus_Borkfalki_ceftriaxoniphila_HDS1380.RAST.CDS.1049, Candidatus_Borkfalki_ceftriaxoniphila_HDS1380.RAST.CDS.2249, Candidatus_Borkfalki_ceftriaxoniphila_HDS1380.RAST.CDS.1484, Candidatus_Borkfalki_ceftriaxoniphila_HDS1380.RAST.CDS.2250

Subsystem: Pentose and glucuronate interconversions